# Coenzyme metabolism > tetrapyrrol biosynthesis > uroporphyrinogen III formation > porphobilinogen deaminase

Organism: Prasinoderma coloniale
Source: MapMan bin assignment (PLAZA 5.0)

Genes assigned to this bin (1):
- PRCOL_00005560

Identifier: 7.12.2.2
Parent bin: Coenzyme metabolism > tetrapyrrol biosynthesis > uroporphyrinogen III formation
